L-proline biosynthesis III

Organism: Zea mays HP301
Source: MaizeGDB_E2P2_HP301 E2P2 pathway table (computationally predicted pathway/genome database)

Identifier: PWY-3341
Pathway class: L-proline Biosynthesis
Evidence in the reference record: experimental
References: PMID 8022935, 1384052, 9576796, 8103048, 15032841, 12602867, 14742440

Summary (from the reference record of this pathway):
In addition to be a major constituent of proteins, proline also acts as an osmotic protectant in bacteria, plants and animals that are under osmotic stress. In Arabidopsis, proline can account for up to 20% of the free amino acid pool after salt stress[PMID 8022935]. There are two alternative routes in proline biosynthesis in higher plants: the ornithine and the glutamate pathways. It is also known that, as in plants, both ornithine and glutamate are precursors of proline biosynthesis in microorganisms and mammals. The plant glutamate pathway differs from that in bacteria and human. In bacteria and human, the conversion of glutamate to glutamate-5-semialdehyde (GSA) is catalyzed by two enzymes via two consecutive reactions, whereas, in higher plants the conversion is catalyzed by a bi-functional enzyme in a single reaction[PMID 1384052]. Many research activities have been devoted to understand the relative contributions of the two alternative pathways to the increased proline accumulations under stress. Measurement of free proline content and gene expression and enzyme activity levels from salt-stress treated plants[PMID 9576796] showed that in young Arabidopsis plants, both the ornithine and the glutamate pathways contribute to the increase of proline level during osmotic stress, whereas, in adult plants, only the glutamate pathway plays an important role in proline accumulation. The decreased ornithine aminotransferase (OAT) and increased pyrroline-5-carboxylate synthetase (P5CS) transcripts level in salt-stressed month bean plants suggested that the glutamate pathway is the major contributor in proline accumulation upon osmotic stress[PMID 8103048]. The same study also found that the glutamate pathway is upregulated under nitrogen limitation, whereas, the ornithine pathway is prominent under high nitrogen input. Studies of transcripts level of P5CS and OAT and their correlations with the free proline content in Medicago, however, suggested that both the ornithine and the glutamate pathways contribute to the osmotic stress-induced proline accumulation[PMID 15032841]. Abscisic acid (ABA) and salt stress stimulate proline biosynthesis in plants[PMID 12602867]. On the other hand, phospholipase D (PLD) was shown a negative regulator of proline biosynthesis in Arabidopsis thaliana[PMID 14742440]. The first reaction catalyzed by P5CS is the rate-limiting step. P5CS is primarily regulated at the transcriptional level[PMID 9351242].

Reactions in order:
1. L-glutamate + ATP => γ-L-glutamyl 5-phosphate + ADP (EC 2.7.2.11; GLUTKIN-RXN)
   enzyme: glutamate 5-kinase, encoded by Zm00027ab186630, Zm00027ab294690, Zm00027ab352190, Zm00027ab372470
2. γ-L-glutamyl 5-phosphate + NADPH + H+ => L-glutamate 5-semialdehyde + phosphate + NADP+ (EC 1.2.1.41; GLUTSEMIALDEHYDROG-RXN)
   enzyme: glutamate-5-semialdehyde dehydrogenase, encoded by Zm00027ab186630, Zm00027ab294690, Zm00027ab352190, Zm00027ab372470
3. L-ornithine + 2-oxoglutarate => L-glutamate + L-glutamate 5-semialdehyde (EC 2.6.1.13; ORNITHINE-GLU-AMINOTRANSFERASE-RXN)
   enzyme: ornithine aminotransferase, encoded by Zm00027ab050790
4. L-glutamate 5-semialdehyde <=> H+ + H2O + (S)-1-pyrroline-5-carboxylate (SPONTPRO-RXN; spontaneous)
   follows step 2
5. (S)-1-pyrroline-5-carboxylate + NAD(P)H + 2 H+ => L-proline + NAD(P)+ (EC 1.5.1.2; PYRROLINECARBREDUCT-RXN)
   enzyme: pyrroline-5-carboxylate reductase, encoded by Zm00027ab142920

Genes (6): Zm00027ab186630, Zm00027ab294690, Zm00027ab352190, Zm00027ab372470, Zm00027ab050790, Zm00027ab142920
